Organism: Schaalia turicensis ACS-279-V-Col4. Proteins placed by automatic annotation (unreviewed entries).

Sub-pathway: 5-phospho-alpha-D-ribose 1-diphosphate from D-ribose 5-phosphate (route I)
Step 1 of 1: ribose-phosphate diphosphokinase (EC 2.7.6.1). Genes: prs (HMPREF9241_00694, K0ZHS2)
  D-ribose 5-phosphate + ATP = 5-phospho-alpha-D-ribose 1-diphosphate + AMP + H(+) [RHEA:15609]

Pathway: 5-phospho-alpha-D-ribose 1-diphosphate biosynthesis (metabolic intermediate biosynthesis) in Schaalia turicensis ACS-279-V-Col4.
